UDP-β-L-arabinose biosynthesis I (from UDP-α-D-xylose)

Organism: Salvia miltiorrhiza Bunge
Source: RedsageCyc enzyme list, placed on PMN pathways by enzyme name (computationally predicted pathway/genome database)

Reactions in order:
1. UDP-α-D-xylose <=> UDP-β-L-arabinopyranose (EC 5.1.3.5; UDP-ARABINOSE-4-EPIMERASE-RXN)
   enzyme: UDP-xylose 4-epimerase, encoded by SMIL_00003567, SMIL_00011149, SMIL_00017587, SMIL_00006325, SMIL_00020333, SMIL_00030385

Genes (6): SMIL_00003567, SMIL_00011149, SMIL_00017587, SMIL_00006325, SMIL_00020333, SMIL_00030385

Identifier: PWY-63
Synonyms: UDP-L-arabinose biosynthesis (de novo synthesis); UDP-L-arabinose biosynthesis I (from UDP-xylose)
Pathway class: UDP-sugar Biosynthesis
Part of: UDP-sugars interconversion
Linked pathways: UDP-α-D-xylose -> UDP-α-D-xylose biosynthesis
Evidence in the reference record: computational

Summary (from the reference record of this pathway):
General Information: L-Arabinose, the 4-epimer of D-xylose, is a monosaccharide found primarily in plants. It is mainly present in cell wall polymers such as pectic (rhamnogalacturonan I, rhamnogalacturonan II) and hemicellulosic (xylan, xyloglucan) components, as well as in the glycosyl-moieties of proteins such as arabinogalactan proteins and extensions [PMID 10517829, 10640355]. Although little is known of the incorporation of arabinose into these polymers or the contribution of the arabinosyl-substituents to the functions of the wall polymers, it has been demonstrated that arabinose-containing polymers are derived from UDP-L-arabinose, the activated sugar used by arabinosyltransferases. The formation of UDP-L-arabinose occurs via two routes: a) the de novo synthesis route (this pathway) involves the epimerisation of UDP-D-xylose by a UDP-D-xylose 4-epimerase, and b) a salvage pathway leading to the formation of UDP-L-arabinose from free arabinose (UDP-β-L-arabinose biosynthesis II (from β-L-arabinose)). Key Notes on the Enzymes: Few UDP-D-xylose 4-epimerases have been described in the literature although this enzymatic activity has been described for several plants [PMID 192218, 192219, 13821949, 5483919]. One has been purified from wheat germ extract. When the enzymatic activity of this enzyme was tested, the reversible conversion of UDP-L-arabinose (UDP-L-Ara) to UDP-D-xylose (UDP-D-Xyl) was achieved with an equilibrium constant of 1.25 [PMID 5483919]. More recently, the Arabidopsis thaliana MUR4 mutant was described which was shown to be affected in its ability to epimerize UDP-D-Xyl to UDP-L-Ara [PMID 10517829, 12566589]. Although the MUR4 protein was expressed in transgenic yeast cells and shown to possess UDP-D-xylose 4-epimerase activity, the corresponding enzyme has not yet been fully purified. Important Note: In cell wall the majority of arabinose is in a furanose, not pyranose, configuration.
